Pathway: Fluid shear stress and atherosclerosis - Panthera tigris altaica (Amur tiger)
KEGG pathway ptg05418
Organism: Panthera tigris altaica (Amur tiger) (Eukaryotes > Animals > Mammals > Carnivora)
Genes are placed on KEGG's reference pathway by orthology. The organism may not use every step.
Class: Human Diseases > Cardiovascular disease

Interactions and regulation (reference wiring, genes placed by orthology):
  Key: -> activation, -| inhibition, => induced expression, =| repressed expression, --- binding, -+- dissociation, ..> indirect effect, -/- lost interaction, ... state change.
  Tetrahydrobiopterin is linked to NOS3 (relation type not given)
  NOS3 -> Nitric oxide
  Heparan sulfate/Chondroitin sulfate/Hyaluronate --- GPC1 group (GPC1, SDC1, SDC2, SDC4)
  GPC1 group -> the complex of NOS3 + CAV1/CAV2/CAV3 + CALML4 group (CALML4, CALML6, CALM1, CALM3, CALM2, CALML3, 102960923 [CALM], 102963939 [CALM], 102971520 [CALM]) + HSP90AB1/HSP90AA1/HSP90B1 (indirect effect)
  Calcium cation -> NOS3 (indirect effect)
  KEAP1 -+- NFE2L2
  NFE2L2 => HMOX1; GSTM4 group (GSTM4, GSTM3, MGST1, GSTA2, MGST2, GSTO1, GSTO2, MGST3, GSTP1, 102949073 [GST], 102949368 [GST], 102958599 [GST], 102958890 [GST], 102959987 [GST], 102960295 [GST], 102960578 [GST], 102960863 [GST], 102970472 [GST]); NQO1; SQSTM1; TXN2/102969693 [TXN]; NOS3; ASS1; THBD; PLAT
  PECAM1 -> PIK3CD group (PIK3CD, PIK3CA, PIK3CB, PIK3R3, PIK3R1, PIK3R2) (indirect effect)
  PIK3CD group -> AKT3/AKT2; ITGA2B/ITGAV/ITGB3 (indirect effect)
  AKT3/AKT2 -> NOS3 (phosphorylation)
  ITGA2B/ITGAV/ITGB3 -> SRC
  SRC -> PTK2 (phosphorylation)
  PTK2 -> AKT3/AKT2 (indirect effect)
  PTK2 -> ARHGEF2
  ARHGEF2 -> RHOA
  RHOA -> ACTB/ACTG1
  the complex of CDH5 + KDR + CTNNB1 -> PRKAA1/PRKAA2; PIK3CD group (indirect effect)
  MAP2K5 -> MAPK7 (phosphorylation)
  MAPK7 -> NFE2L2 (phosphorylation)
  NFE2L2 -> DUSP1 (indirect effect)
  DUSP1 -| MAPK8/MAPK10/MAPK9; MAPK12 group (MAPK12, MAPK11, MAPK13, MAPK14) (phosphorylation)
  MAPK12 group -> FOS/JUN (phosphorylation)
  FOS/JUN => MMP2/MMP9; 102950393 [CTSL] group (102950393 [CTSL], 102951600 [CTSL], 102968399 [CTSL], 102968987 [CTSL], 102969290 [CTSL], 102969590 [CTSL], 102970155 [CTSL], 102972109 [CTSL], 107178968 [CTSL]); CCL2; VCAM1; ICAM1; SELE; TNF; IL1A/IL1B; IFNG; PDGFB; EDN1; VEGFA
  MAPK8/MAPK10/MAPK9 -> FOS/JUN (phosphorylation)
  the complex of CDH5 + PECAM1 + KDR -> ITGAV/ITGB3 (indirect effect)
  ITGAV/ITGB3 -> NFKB1/RELA (indirect effect)
  NFKB1/RELA => MMP2/MMP9; 102950393 [CTSL] group; CCL2; VCAM1; ICAM1; SELE; TNF; IL1A/IL1B; IFNG; PDGFB; EDN1; VEGFA
  TNFRSF1A -> MAP3K7; MAP3K5 (indirect effect)
  MAP3K7 -> IKBKG/CHUK/IKBKB (phosphorylation)
  IKBKG/CHUK/IKBKB -> NFKB1/RELA (indirect effect)
  MAP3K5 -> MAP2K4/MAP2K7; MAP2K4/MAP2K6 (phosphorylation)
  MAP2K4/MAP2K6 -> MAPK12 group (phosphorylation)
  MAP2K4/MAP2K7 -> MAPK8/MAPK10/MAPK9 (phosphorylation)
  IL1R1/IL1R2 -> MAP3K7; MAP3K5 (indirect effect)
  TP53 --- SUMO1/SUMO2/107180475 [SUMO]
  BMP4 -> BMPR2 group (BMPR2, ACVR2A, ACVR2B, ACVR1, BMPR1A, BMPR1B)
  BMPR2 group -> the complex of NOX1 + NCF1 + NCF2 + RAC1/RAC2/RAC3 (indirect effect)
  the complex of NOX1 + NCF1 + NCF2 + RAC1/RAC2/RAC3 -> Superoxide (indirect effect)
  Peroxynitrite -> 102960685 [PRKCZ]/102960973 [PRKCZ] (indirect effect)
  102960685 [PRKCZ]/102960973 [PRKCZ] -| MAPK7 (phosphorylation)
  102960685 [PRKCZ]/102960973 [PRKCZ] --- PIAS4
  the complex of PIAS4 + 102960685 [PRKCZ]/102960973 [PRKCZ] -> the complex of TP53 + SUMO1/SUMO2/107180475 [SUMO]
  TP53 -| BCL2 (indirect effect)

Genes:
  NQO1 (102951595): NAD(P)H quinone dehydrogenase 1 [K00355; EC 1.6.5.2]
  HMOX1 (102948800): heme oxygenase 1 [K00510; EC 1.14.14.18]
  102949073: glutathione S-transferase-like [K00799; EC 2.5.1.18]
  GSTM4 (102949366): glutathione S-transferase Mu 4 [K00799; EC 2.5.1.18]
  102949368: glutathione S-transferase alpha M14-like [K00799; EC 2.5.1.18]
  GSTM3 (102949663): glutathione S-transferase Mu 3 [K00799; EC 2.5.1.18]
  MGST1 (102955989): microsomal glutathione S-transferase 1 [K00799; EC 2.5.1.18]
  GSTA2 (102958324): glutathione S-transferase A2 [K00799; EC 2.5.1.18]
  102958599: glutathione S-transferase A4-like [K00799; EC 2.5.1.18]
  102958890: glutathione S-transferase A4 [K00799; EC 2.5.1.18]
  102959987: glutathione S-transferase theta-1-like [K00799; EC 2.5.1.18]
  102960295: glutathione S-transferase theta-1 [K00799; EC 2.5.1.18]
  102960578: glutathione S-transferase theta-1-like [K00799; EC 2.5.1.18]
  102960863: glutathione S-transferase theta-4-like [K00799; EC 2.5.1.18]
  MGST2 (102962954): microsomal glutathione S-transferase 2 [K00799; EC 2.5.1.18]
  GSTO1 (102966922): glutathione S-transferase omega 1 [K00799; EC 2.5.1.18]
  GSTO2 (102967394): glutathione S-transferase omega 2 [K00799; EC 2.5.1.18]
  102970472: glutathione S-transferase theta-2B-like [K00799; EC 2.5.1.18]
  MGST3 (102971089): microsomal glutathione S-transferase 3 [K00799; EC 2.5.1.18]
  PIK3CD (102953082): phosphatidylinositol-4,5-bisphosphate 3-kinase catalytic subunit delta [K00922; EC 2.7.1.153]
  PIK3CA (102965070): phosphatidylinositol-4,5-bisphosphate 3-kinase catalytic subunit alpha [K00922; EC 2.7.1.153]
  PIK3CB (102972487): phosphatidylinositol-4,5-bisphosphate 3-kinase catalytic subunit beta [K00922; EC 2.7.1.153]
  PLAT (102964598): plasminogen activator, tissue type [K01343; EC 3.4.21.68]
  102950393: cathepsin L1 [K01365; EC 3.4.22.15]
  102951600: cathepsin L1-like [K01365; EC 3.4.22.15]
  102968399: cathepsin L1-like [K01365; EC 3.4.22.15]
  102968987: cathepsin L1-like [K01365; EC 3.4.22.15]
  102969290: cathepsin L1-like [K01365; EC 3.4.22.15]
  102969590: cathepsin L1-like [K01365; EC 3.4.22.15]
  102970155: cathepsin L1-like [K01365; EC 3.4.22.15]
  102972109: cathepsin L1-like [K01365; EC 3.4.22.15]
  107178968: cathepsin L1-like [K01365; EC 3.4.22.15]
  MMP2 (102956398): matrix metallopeptidase 2 [K01398; EC 3.4.24.24]
  MMP9 (102959269): matrix metallopeptidase 9 [K01403; EC 3.4.24.35]
  ASS1 (102948524): argininosuccinate synthase 1 [K01940; EC 6.3.4.5]
  CTNNB1 (102959570): catenin beta 1 [K02105]
  BCL2 (102953487): BCL2, apoptosis regulator [K02161]
  CALML4 (102950182): calmodulin like 4 [K02183]
  CALML6 (102950842): calmodulin like 6 [K02183]
  CALM1 (102951822): calmodulin 1 [K02183]
  CALM3 (102953457): calmodulin 3 [K02183]
  CALM2 (102954552): calmodulin 2 [K02183]
  102960923: calmodulin-like [K02183]
  102963939: calmodulin-like [K02183]
  CALML3 (102964234): calmodulin-like protein 3 [K02183]
  102971520: calmodulin-alpha-like [K02183]
  NFKB1 (102964232): nuclear factor kappa B subunit 1 [K02580]
  PIK3R3 (102949853): phosphoinositide-3-kinase regulatory subunit 3 [K02649]
  PIK3R1 (102952993): phosphoinositide-3-kinase regulatory subunit 1 [K02649]
  PIK3R2 (102967709): phosphoinositide-3-kinase regulatory subunit 2 [K02649]
  TNF (102958919): tumor necrosis factor [K03156]
  TNFRSF1A (102956793): TNF receptor superfamily member 1A [K03158]
  TXN2 (102963917): thioredoxin 2 [K03671]
  102969693: thioredoxin [K03671]
  THBD (102952222): thrombomodulin [K03907]
  HSP90AB1 (102950898): heat shock protein 90 alpha family class B member 1 [K04079]
  HSP90AA1 (102954497): heat shock protein 90 alpha family class A member 1 [K04079]
  FOS (102952769): Fos proto-oncogene, AP-1 transcription factor subunit [K04379]
  IL1A (102951574): interleukin 1 alpha [K04383]
  IL1R1 (102958342): interleukin 1 receptor type I [K04386]
  IL1R2 (102959004): interleukin 1 receptor type II [K04387]
  RAC1 (102968561): ras-related C3 botulinum toxin substrate 1 (rho family, small GTP binding protein Rac1) [K04392]
  MAP3K5 (102960317): mitogen-activated protein kinase kinase kinase 5 [K04426; EC 2.7.11.25]
  MAP3K7 (102963341): mitogen-activated protein kinase kinase kinase 7 [K04427; EC 2.7.11.25]
  MAP2K4 (102966812): mitogen-activated protein kinase kinase 4 [K04430; EC 2.7.12.2]
  MAP2K7 (102949140): mitogen-activated protein kinase kinase 7 [K04431; EC 2.7.12.2]
  MAP2K6 (102966485): mitogen-activated protein kinase kinase 6 [K04433; EC 2.7.12.2]
  MAPK8 (102950880): mitogen-activated protein kinase 8 [K04440; EC 2.7.11.24]
  MAPK10 (102959159): mitogen-activated protein kinase 10 [K04440; EC 2.7.11.24]
  MAPK9 (102963096): mitogen-activated protein kinase 9 [K04440; EC 2.7.11.24]
  MAPK12 (102960306): mitogen-activated protein kinase 12 [K04441; EC 2.7.11.24]
  MAPK11 (102960590): mitogen-activated protein kinase 11 [K04441; EC 2.7.11.24]
  MAPK13 (102968191): mitogen-activated protein kinase 13 [K04441; EC 2.7.11.24]
  MAPK14 (102968482): mitogen-activated protein kinase 14 [K04441; EC 2.7.11.24]
  JUN (102958666): Jun proto-oncogene, AP-1 transcription factor subunit [K04448]
  TP53 (102962571): tumor protein p53 [K04451]
  MEF2C (102962519): myocyte enhancer factor 2C [K04454]
  AKT3 (102952603): AKT serine/threonine kinase 3 [K04456; EC 2.7.11.1]
  AKT2 (102954757): AKT serine/threonine kinase 2 [K04456; EC 2.7.11.1]
  MAP2K5 (102949008): mitogen-activated protein kinase kinase 5 [K04463; EC 2.7.12.2]
  MAPK7 (102964803): mitogen-activated protein kinase 7 [K04464; EC 2.7.11.24]
  CHUK (102949289): conserved helix-loop-helix ubiquitous kinase [K04467; EC 2.7.11.10]
  RHOA (102952555): ras homolog family member A [K04513]
  IL1B (102951272): interleukin 1 beta [K04519]
  BMP4 (102950088): bone morphogenetic protein 4 [K04662]
  ACVR2A (102948807): activin A receptor type 2A [K04670; EC 2.7.11.30]
  BMPR2 (102972964): bone morphogenetic protein receptor type 2 [K04671; EC 2.7.11.30]
  BMPR1A (102972795): bone morphogenetic protein receptor type 1A [K04673; EC 2.7.11.30]
  ACVR1 (102955784): activin A receptor type 1 [K04675; EC 2.7.11.30]
  IFNG (102963756): interferon gamma [K04687]
  RELA (102951132): RELA proto-oncogene, NF-kB subunit [K04735]
  TRPV4 (102961441): transient receptor potential cation channel subfamily V member 4 [K04973]
  KDR (102955197): kinase insert domain receptor [K05098; EC 2.7.10.1]
  VEGFA (102954556): vascular endothelial growth factor A [K05448]
  NFE2L2 (102949833): nuclear factor, erythroid 2 like 2 [K05638]
  ACTB (102971401): actin beta [K05692]
  ACTG1 (102971629): actin gamma 1 [K05692]
  SRC (102968822): SRC proto-oncogene, non-receptor tyrosine kinase [K05704; EC 2.7.10.2]
  PTK2 (102953254): protein tyrosine kinase 2 [K05725; EC 2.7.10.2]
  SDC1 (102968662): syndecan 1 [K06257]
  CAV1 (102953130): caveolin 1 [K06278]
  PECAM1 (102956493): platelet and endothelial cell adhesion molecule 1 [K06471]
  ITGA2B (102951724): integrin subunit alpha 2b [K06476]
  ITGAV (102972745): integrin subunit alpha V [K06487]
  ICAM1 (102969345): intercellular adhesion molecule 1 [K06490]
  ITGB3 (102963673): integrin subunit beta 3 [K06493]
  SELE (102951549): selectin E [K06494]
  VCAM1 (102959523): vascular cell adhesion molecule 1 [K06527]
  CDH5 (102965424): cadherin 5, type 2, VE-cadherin [K06533]
  PRKAA1 (102956343): protein kinase AMP-activated catalytic subunit alpha 1 [K07198; EC 2.7.11.31]
  PRKAA2 (102970831): protein kinase AMP-activated catalytic subunit alpha 2 [K07198; EC 2.7.11.31]
  IKBKB (102963734): inhibitor of nuclear factor kappa B kinase subunit beta [K07209; EC 2.7.11.10]
  IKBKG (102967956): inhibitor of nuclear factor kappa B kinase subunit gamma [K07210]
  RAC2 (102961922): ras-related C3 botulinum toxin substrate 2 (rho family, small GTP binding protein Rac2) [K07860]
  RAC3 (102955504): ras-related C3 botulinum toxin substrate 3 (rho family, small GTP binding protein Rac3) [K07861]
  NOX1 (102971358): NADPH oxidase 1 [K08008]
  NCF2 (102968044): neutrophil cytosolic factor 2 [K08010]
  NCF1 (102958576): neutrophil cytosolic factor 1 [K08011]
  GPC1 (102961873): glypican 1 [K08107]
  MEF2A (102966998): myocyte enhancer factor 2A [K09260]
  HSP90B1 (102959647): heat shock protein 90 beta family member 1 [K09487]
  KEAP1 (102969048): kelch like ECH associated protein 1 [K10456]
  SUMO1 (102959316): small ubiquitin-like modifier 1 [K12160]
  SUMO2 (102968299): small ubiquitin-like modifier 2 [K12160]
  107180475: small ubiquitin-related modifier 2-like [K12160]
  ARHGEF2 (102969284): rho guanine nucleotide exchange factor 2 [K12791]
  CAV2 (102952837): caveolin 2 [K12958]
  CAV3 (102952406): caveolin 3 [K12959]
  NOS3 (102967516): nitric oxide synthase 3 [K13242; EC 1.14.13.39]
  BMPR1B (102968798): bone morphogenetic protein receptor type 1B [K13578; EC 2.7.11.30]
  ACVR2B (102950575): activin A receptor type 2B [K13596; EC 2.7.11.30]
  SQSTM1 (102964239): sequestosome 1 [K14381]
  CCL2 (102967278): C-C motif chemokine 2 [K14624]
  PIAS4 (102957072): protein inhibitor of activated STAT 4 [K16065; EC 2.3.2.27]
  SDC2 (102971046): syndecan 2 [K16336]
  SDC4 (102955868): syndecan 4 [K16338]
  EDN1 (102969504): endothelin 1 [K16366]
  PDGFB (102971867): platelet derived growth factor subunit B [K17386]
  102960685: protein kinase C zeta type-like [K18952; EC 2.7.11.13]
  102960973: protein kinase C zeta type [K18952; EC 2.7.11.13]
  DUSP1 (102960774): dual specificity phosphatase 1 [K21278; EC 3.1.3.16, 3.1.3.48]
  GSTP1 (102964863): glutathione S-transferase pi 1 [K23790; EC 2.5.1.18]
